DTDP-L-rhamnose biosynthesis in Bacillus velezensis FZB42

Class: Carbohydrate biosynthesis. Proteins placed by automatic annotation (unreviewed entries).

Other members. Genes: rfbD (RBAM_035070, A7ZA10)
